Organism: Quercus suber
Source: CorkoakCyc enzyme list, placed on PMN pathways by enzyme name (computationally predicted pathway/genome database)

Reactions in order:
1. 2 acetyl-CoA <=> acetoacetyl-CoA + coenzyme A (EC 2.3.1.16, 2.3.1.9)
   enzyme: acetyl-CoA acetyltransferase, encoded by LOC112018659, LOC111992289, LOC112026785, LOC112013293, LOC112015380
2. acetoacetyl-CoA + H2O + acetyl-CoA => H+ + coenzyme A + (S)-3-hydroxy-3-methylglutaryl-CoA (EC 2.3.3.10)
   enzyme: hydroxymethyl glutaryl-CoA synthase, encoded by LOC112017492, LOC112018183, LOC112003815, LOC112040448
3. 2 H+ + 2 NADPH + (S)-3-hydroxy-3-methylglutaryl-CoA <=> 2 NADP+ + coenzyme A + (R)-mevalonate (EC 1.1.1.34)
   enzyme: hydroxymethylglutaryl-CoA reductase, encoded by LOC112002814, LOC112003066, LOC112026358, LOC112029959
4. (R)-mevalonate + ATP <=> H+ + (R)-5-phosphomevalonate + ADP (EC 2.7.1.36)
   enzyme: mevalonate kinase, encoded by LOC112002533, LOC112020761, LOC111987647
5. (R)-5-phosphomevalonate + ATP <=> (R)-mevalonate diphosphate + ADP (EC 2.7.4.2)
   enzyme: phosphomevalonate kinase, encoded by LOC112025221, LOC111995246, LOC112028305, LOC112015109, LOC112001502
6. (R)-mevalonate diphosphate + ATP => phosphate + CO2 + 3-methylbut-3-en-1-yl diphosphate + ADP (EC 4.1.1.33)
   enzyme: diphosphomevalonate decarboxylase, encoded by LOC112019659, LOC111994030, LOC111985389
7. 3-methylbut-3-en-1-yl diphosphate <=> prenyl diphosphate (EC 5.3.3.2)
   enzyme: isopentenyl-diphosphate Delta-isomerase, encoded by LOC112017077, LOC112018457, LOC112004316, LOC111991725, LOC112020694, LOC111995221, LOC112033064

Genes (31): LOC112018659, LOC111992289, LOC112026785, LOC112013293, LOC112015380, LOC112017492, LOC112018183, LOC112003815, LOC112040448, LOC112002814, LOC112003066, LOC112026358, LOC112029959, LOC112002533, LOC112020761, LOC111987647, LOC112025221, LOC111995246, LOC112028305, LOC112015109, LOC112001502, LOC112019659, LOC111994030, LOC111985389, LOC112017077, LOC112018457, LOC112004316, LOC111991725, LOC112020694, LOC111995221, LOC112033064

Pathway name: mevalonate pathway I

Identifier: PWY-922
Synonyms: isoprenoid pathway; MVA pathway; isopentenyl diphosphate biosynthesis; dimethylallyl diphosphate biosynthesis
Pathway class: Mevalonate Pathways
Part of: superpathway of geranylgeranyldiphosphate biosynthesis I (via mevalonate)
Linked pathways: 3-methylbut-3-en-1-yl diphosphate -> geranyl diphosphate biosynthesis; acetyl-CoA -> pyruvate decarboxylation to acetyl CoA; prenyl diphosphate -> trans, trans-farnesyl diphosphate biosynthesis; (2E,6E)-farnesyl diphosphate -> superpathway of ergosterol biosynthesis I
Evidence in the reference record: computational

Summary (from the reference record of this pathway):
General Information: The biosynthesis of 3-methylbut-3-en-1-yl diphosphate (IPP) occurs via two distinct routes: the mevalonate pathway I (MVA pathway, this pathway) and the methylerythritol phosphate pathway I (MEP pathway). In the former, IPP is synthesized from the condensation of three acetyl-CoA molecules; General background: The biosynthesis of isopentenyl pyrophosphate (IPP) occurs via two distinct routes: the mevalonate pathway (MVA pathway, this pathway) and the methylerythritol phosphate pathway I (MEP pathway) [PMID 10584331]. In the former, IPP is synthesized from the condensation of three acetyl-CoA molecules; in contrast the MEP pathway occurs via the condensation of pyruvate and D-glyceraldehyde 3-phosphate. For many years, the MVA pathway was considered to be the sole source of IPP in all living organisms, however, several inconsistencies led to the discovery of the MEP pathway in bacteria and plants. In the latter the MVA pathway is located in the cytosol whilst the MEP pathway is found in plastids [PMID 12735695]. In eukaryotic cells, the mevalonate pathway leads to phytosterol biosynthesis (plants), superpathway of ergosterol biosynthesis I and dolichols via the formation of farnesyl diphosphate (FPP). IPP from this pathway is also used to synthesize cytosolic geranylgeranyl diphosphate (GGPP) which is used (along with FPP) for the prenylation of proteins. In plants, the mevalonate pathway is also a source of isoprene units for the biosynthesis of a variety of terpenoids (cytokinins, brassinosteroids, sesquiterpenes, polyprenoids). However, the MVA pathway appears not to function independently from the MEP pathway but rather interacts through metabolic cross-talk [PMID 12736259]. About the pathway: This pathway described as mevalonat pathway displays the enzymatic steps that lead to mevalonate and the further conversion towards dimethylallyl pyrophosphate (DMPP) one of the crucial intermediates that give rise to several terpenoid and plant hormone pathways. Most of the enzymes characterized in Arabidopsis thaliana from this pathway have been demonstrated to be fully functional, largely through functional complementation of bacterial and yeast mutant strains. The first enzyme of the pathway, i.e. acetoacetyl (AcAc)-CoA thiolase (AACT; EC 2.3.1.9) that catalyzes the condensation of two acetyl-CoA to form acetoacetyl-CoA has not yet been identified in Arabidopsis. The following enzyme hydroxymethylglutaryl-CoA synthase (HMGS) catalyzes the formation of the thermodynamically favourable aldol condensation of one molecule of AcAc-CoA with acetyl-CoA to form one molecule of S-HMG-CoA [PMID 8566777]. The proposal that the conversion from acetyl-CoA to hydroxymethylglutaryl-CoA comprising two enzymatic steps is carried out by a single enzyme [PMID 1685759] [PMID 8123686] was not confirmed as the yeast mutant deficient in acetoacetyl-CoA thiolase could not be functionally complemented. The isolation and characterization of hydroxymethylglutaryl-CoA synthase from Brassica juncea indicates that those conversions are conducted by two independent proteins [PMID 15233626]. The last enzymatic step to form mevalonate is accomplished by hydroxymethylglutaryl-CoA (HMG-CoA) reductase, which are encoded in Arabidopsis by two genes HMG1 and HMG2 from which HMG1 forms two isoforms, HMGR1S and HMGR1L [PMID 10333388]. The enzyme is located within the Endoplasmatic Reticulum (ER) but has also been found within new and so far unidentified vesicular structures in the cytoplasm and within the vacuole of differentiated cotyledon cells [PMID 15618432]. The remaining steps towards DMPP comprise two phosphorylation steps to convert mevalonate to mevalonate-5-diphosphate [PMID 7958957] [PMID 10794536]. Following the ATP-dependent decarboxylation of mevalonate-5-diphosphate to generate isopentenyl-pyrophosphate (IPP) [PMID 10344201] the final enzyme of the pathway, isopentenyl-diphosphate delta-isomerase encoded by two genes (IPP1, IPP2) forms dimethylallyl pyrophosphate (DMPP) [PMID 9484444].
